Pantothenate/CoA biosynthesis in Thermobifida fusca UPMC 901

Genome GCF_015034585.1 (Actinomycetota); 7 of 13 orthologous groups present.

- PanB, Ketopantoate hydroxymethyltransferase (COG0413; EC 2.1.2.11): IM867_RS09270 (WP_011291428.1, 280 aa)
- PanD, Aspartate 1-decarboxylase (COG0853; EC 4.1.1.11): IM867_RS13655 (WP_011292286.1, 137 aa)
- PanC, Pantothenate synthetase (pantoate--beta-alanine ligase, AMP-forming) (COG0414; EC 6.3.2.1): IM867_RS02760 (WP_011293307.1, 296 aa)
- CoaA, Pantothenate kinase (COG1072; EC 2.7.1.33): IM867_RS01250 (WP_016189231.1, 301 aa)
- CoaBC, Phosphopantothenoylcysteine synthetase (COG0452; EC 4.1.1.36;EC 6.3.2.5): IM867_RS06275 (WP_011290843.1, 186 aa), IM867_RS09695 (WP_016188474.1, 412 aa)
- CoaD, Phosphopantetheine adenylyltransferase (COG0669; EC 2.7.7.3): IM867_RS07600 (WP_011291095.1, 164 aa)
- CoaE, Dephospho-CoA kinase (COG0237; EC 2.7.1.24): IM867_RS10365 (WP_016188531.1, 200 aa)
Not found in this genome: PanE (COG1893), GadA (COG0076), aPPS (COG1701), PanK (COG5146), PoK (COG1829), CAB4 (COG1019)
